UDP-alpha-D-glucuronate biosynthesis in Paenibacillus thalictri

Class: Nucleotide-sugar biosynthesis. Proteins placed by automatic annotation (unreviewed entries).

Sub-pathway: UDP-alpha-D-glucuronate from UDP-alpha-D-glucose
Step 1 of 1: UDP-glucose 6-dehydrogenase (EC 1.1.1.22). Genes: EYB31_12590 (A0A4Q9DSJ6)
  UDP-alpha-D-glucose + 2 NAD(+) + H2O = UDP-alpha-D-glucuronate + 2 NADH + 3 H(+) [RHEA:23596]
